# Arginine and proline metabolism - Helicovermis profundi
KEGG pathway hprf00330
Organism: Helicovermis profundi (Prokaryotes > Bacteria > Clostridia > Helicovermis)
Genes are placed on KEGG's reference pathway by orthology. The organism may not use every step.
Class: Metabolism > Amino acid metabolism

Polyamine biosynthesis, arginine => agmatine => putrescine => spermidine (module M00133, complete in this genome):
1) L-Arginine => Agmatine. L-Arginine <=> Agmatine + CO2 (R00566, EC 4.1.1.19). Catalysed by arginine decarboxylase: HLPR_00210, HLPR_23070.
2) Agmatine => Putrescine. Agmatine + H2O <=> Putrescine + Urea (R01157, EC 3.5.3.11). Catalysed by agmatinase: speB (HLPR_23080).
3) New starting compound: S-Adenosyl-L-methionine => S-Adenosylmethioninamine. S-Adenosyl-L-methionine + H+ <=> S-Adenosylmethioninamine + CO2 (R00178, EC 4.1.1.50). Catalysed by S-adenosylmethionine decarboxylase: speD (HLPR_03740).
4) S-Adenosylmethioninamine + Putrescine => Spermidine. S-Adenosylmethioninamine + Putrescine <=> 5'-Methylthioadenosine + Spermidine (R01920, EC 2.5.1.16). Catalysed by spermidine synthase: speE (HLPR_23090).

Proline biosynthesis, glutamate => proline (module M00015, complete in this genome):
1) L-Glutamate => L-Glutamyl 5-phosphate. ATP + L-Glutamate <=> ADP + L-Glutamyl 5-phosphate (R00239, EC 2.7.2.11). Catalysed by glutamate 5-kinase: proB (HLPR_24010).
2) L-Glutamyl 5-phosphate => L-Glutamate 5-semialdehyde. L-Glutamate 5-semialdehyde + Orthophosphate + NADP+ <=> L-Glutamyl 5-phosphate + NADPH + H+ (R03313, EC 1.2.1.41). Catalysed by glutamate-5-semialdehyde dehydrogenase: HLPR_23990.
3) L-Glutamate 5-semialdehyde <=> (S)-1-Pyrroline-5-carboxylate. L-Glutamate 5-semialdehyde <=> (S)-1-Pyrroline-5-carboxylate + H2O (R03314). Non-enzymatic.
4) (S)-1-Pyrroline-5-carboxylate <=> L-Proline. L-Proline + NADP+ <=> (S)-1-Pyrroline-5-carboxylate + NADPH + H+ (R01251, EC 1.5.1.2). Catalysed by pyrroline-5-carboxylate reductase: proC (HLPR_10080).

Further reactions:
  N4-Acetylaminobutanal => 4-Acetamidobutanoate. N4-Acetylaminobutanal + NAD+ + H2O <=> 4-Acetamidobutanoate + NADH + H+ (R05050, EC 1.2.1.3). Catalysed by aldehyde dehydrogenase (NAD+): HLPR_12650.
  (S)-1-Pyrroline-5-carboxylate <=> L-Proline. L-Proline + NAD+ <=> (S)-1-Pyrroline-5-carboxylate + NADH + H+ (R01248, EC 1.5.1.2). Catalysed by pyrroline-5-carboxylate reductase: proC.
  4-Guanidinobutanamide => 4-Guanidinobutanoate. 4-Guanidinobutanamide + H2O <=> 4-Guanidinobutanoate + Ammonia (R03180, EC 3.5.1.4). Catalysed by amidase: HLPR_06470, HLPR_21270.
  Agmatine => N-Carbamoylputrescine. Agmatine + H2O <=> N-Carbamoylputrescine + Ammonia (R01416, EC 3.5.3.12). Catalysed by agmatine deiminase: HLPR_03690.
  4-Aminobutyraldehyde => 4-Aminobutanoate. 4-Aminobutyraldehyde + NADP+ + H2O <=> 4-Aminobutanoate + NADPH + H+ (R01986, EC 1.2.1.3). Catalysed by aldehyde dehydrogenase (NAD+): HLPR_12650.
  4-Aminobutyraldehyde => 4-Aminobutanoate. 4-Aminobutyraldehyde + NAD+ + H2O <=> 4-Aminobutanoate + NADH + H+ (R02549, EC 1.2.1.3). Catalysed by aldehyde dehydrogenase (NAD+): HLPR_12650.
  L-1-Pyrroline-3-hydroxy-5-carboxylate => Hydroxyproline. Hydroxyproline + NAD+ <=> L-1-Pyrroline-3-hydroxy-5-carboxylate + NADH + H+ (R03291, EC 1.5.1.2). Catalysed by pyrroline-5-carboxylate reductase: proC.
  L-1-Pyrroline-3-hydroxy-5-carboxylate => Hydroxyproline. Hydroxyproline + NADP+ <=> L-1-Pyrroline-3-hydroxy-5-carboxylate + NADPH + H+ (R03293, EC 1.5.1.2). Catalysed by pyrroline-5-carboxylate reductase: proC.
  L-erythro-4-Hydroxyglutamate => (4R)-4-Hydroxy-2-oxoglutarate. L-erythro-4-Hydroxyglutamate + 2-Oxoglutarate <=> (4R)-4-Hydroxy-2-oxoglutarate + L-Glutamate (R05052, EC 2.6.1.1). Catalysed by aspartate aminotransferase: HLPR_00190, HLPR_18500.
  D-Proline => 5-Aminopentanoate. 5-Aminopentanoate <=> D-Proline (R02825, EC 1.4.1.12). Catalysed by 2,4-diaminopentanoate dehydrogenase: ord (HLPR_14390).

Modules complete in this genome:
  Polyamine biosynthesis, arginine => agmatine => putrescine => spermidine (M00133)
  Proline biosynthesis, glutamate => proline (M00015)
